Organism: Cyclonatronum proteinivorum. Proteins placed by automatic annotation (unreviewed entries).

Sub-pathway: L-seryl-tRNA(Sec) from L-serine and tRNA(Sec)
Step 1 of 1: serine--tRNA ligase (EC 6.1.1.11). Genes: serS (CYPRO_1627, A0A345UK76)
  tRNA(Sec) + L-serine + ATP = L-seryl-tRNA(Sec) + AMP + diphosphate + H(+) [RHEA:42580]
  tRNA(Ser) + L-serine + ATP = L-seryl-tRNA(Ser) + AMP + diphosphate + H(+) [RHEA:12292]

Pathway: selenocysteinyl-tRNA(Sec) biosynthesis (aminoacyl-trna biosynthesis) in Cyclonatronum proteinivorum.
